Organism: Pandoraea anapnoica. Proteins placed by automatic annotation (unreviewed entries).

Sub-pathway: acetoacetate from (S)-3-hydroxy-3-methylglutaryl-CoA
Step 1 of 1: hydroxymethylglutaryl-CoA lyase (EC 4.1.3.4). Genes: PAN31117_00173 (A0A5E4ZJ39)
  (3S)-3-hydroxy-3-methylglutaryl-CoA = acetoacetate + acetyl-CoA [RHEA:24404]

Pathway: (S)-3-hydroxy-3-methylglutaryl-CoA degradation (metabolic intermediate metabolism) in Pandoraea anapnoica.
